Organism: Nicotiana sylvestris
Source: PlantRegMap

Genes with the motif in their promoter (678):
LOC104210017, LOC104210052, LOC104210142, LOC104210150, LOC104210204, LOC104210216, LOC104210225, LOC104210257, LOC104210324, LOC104210485, LOC104210487, LOC104210508, LOC104210566, LOC104210578, LOC104210630, LOC104210633, LOC104210703, LOC104210757, LOC104210880, LOC104210882, LOC104210888, LOC104211015, LOC104211038, LOC104211181, LOC104211260,
LOC104211287, LOC104211346, LOC104211419, LOC104211487, LOC104211529, LOC104211716, LOC104211719, LOC104211728, LOC104211737, LOC104211804, LOC104211945, LOC104211952, LOC104212077, LOC104212188, LOC104212220, LOC104212221, LOC104212270, LOC104212347, LOC104212363, LOC104212370, LOC104212379, LOC104212407, LOC104212498, LOC104212529, LOC104212571,
LOC104212587, LOC104212602, LOC104212710, LOC104212719, LOC104212861, LOC104212942, LOC104212943, LOC104212975, LOC104213050, LOC104213076, LOC104213193, LOC104213198, LOC104213206, LOC104213311, LOC104213312, LOC104213432, LOC104213441, LOC104213492, LOC104213514, LOC104213537, LOC104213682, LOC104213740, LOC104213860, LOC104213870, LOC104213878,
LOC104213914, LOC104213943, LOC104213950, LOC104214033, LOC104214092, LOC104214106, LOC104214175, LOC104214216, LOC104214217, LOC104214264, LOC104214322, LOC104214401, LOC104214625, LOC104214701, LOC104214948, LOC104215022, LOC104215024, LOC104215062, LOC104215064, LOC104215086, LOC104215214, LOC104215273, LOC104215496, LOC104215497, LOC104215552,
LOC104215857, LOC104215932, LOC104216045, LOC104216138, LOC104216145, LOC104216177, LOC104216283, LOC104216306, LOC104216323, LOC104216330, LOC104216346, LOC104216391, LOC104216457, LOC104216458, LOC104216650, LOC104216674, LOC104216684, LOC104216702, LOC104216717, LOC104216764, LOC104216799, LOC104216816, LOC104216882, LOC104216998, LOC104217108,
LOC104217193, LOC104217201, LOC104217210, LOC104217458, LOC104217481, LOC104217492, LOC104217638, LOC104217650, LOC104217652, LOC104217663, LOC104217834, LOC104217896, LOC104218186, LOC104218189, LOC104218208, LOC104218247, LOC104218371, LOC104218380, LOC104218494, LOC104218501, LOC104218554, LOC104218585, LOC104218601, LOC104218628, LOC104218657,
LOC104218759, LOC104218771, LOC104218828, LOC104218829, LOC104219014, LOC104219037, LOC104219061, LOC104219259, LOC104219309, LOC104219351, LOC104219374, LOC104219379, LOC104219440, LOC104219444, LOC104219537, LOC104219590, LOC104219616, LOC104219666, LOC104219679, LOC104219715, LOC104219720, LOC104219733, LOC104219793, LOC104219820, LOC104219853,
LOC104220048, LOC104220160, LOC104220192, LOC104220209, LOC104220248, LOC104220380, LOC104220391, LOC104220432, LOC104220557, LOC104220564, LOC104220751, LOC104220838, LOC104220919, LOC104220981, LOC104221044, LOC104221181, LOC104221213, LOC104221266, LOC104221316, LOC104221320, LOC104221352, LOC104221481, LOC104221577, LOC104221650, LOC104221736,
LOC104221740, LOC104221744, LOC104221803, LOC104221909, LOC104222093, LOC104222096, LOC104222451, LOC104222554, LOC104222684, LOC104222710, LOC104222780, LOC104222822, LOC104222893, LOC104223004, LOC104223073, LOC104223155, LOC104223178, LOC104223181, LOC104223334, LOC104223366, LOC104223499, LOC104223746, LOC104223901, LOC104224030, LOC104224123,
LOC104224135, LOC104224173, LOC104224204, LOC104224216, LOC104224313, LOC104224326, LOC104224426, LOC104224445, LOC104224498, LOC104224550, LOC104224599, LOC104224745, LOC104224763, LOC104224796, LOC104224956, LOC104225003, LOC104225099, LOC104225178, LOC104225292, LOC104225362, LOC104225376, LOC104225427, LOC104225444, LOC104225464, LOC104225480,
LOC104225484, LOC104225499, LOC104225515, LOC104225659, LOC104225826, LOC104225836, LOC104225894, LOC104225899, LOC104225918, LOC104225949, LOC104226026, LOC104226035, LOC104226036, LOC104226041, LOC104226141, LOC104226203, LOC104226224, LOC104226444, LOC104226493, LOC104226556, LOC104226606, LOC104226629, LOC104226671, LOC104226701, LOC104226705,
LOC104226782, LOC104226792, LOC104226853, LOC104226959, LOC104226980, LOC104227008, LOC104227037, LOC104227093, LOC104227112, LOC104227156, LOC104227174, LOC104227184, LOC104227185, LOC104227226, LOC104227236, LOC104227270, LOC104227277, LOC104227302, LOC104227495, LOC104227528, LOC104227670, LOC104227672, LOC104227691, LOC104227749, LOC104227953,
LOC104228171, LOC104228189, LOC104228225, LOC104228263, LOC104228326, LOC104228332, LOC104228454, LOC104228468, LOC104228553, LOC104228555, LOC104228584, LOC104228605, LOC104228613, LOC104228709, LOC104228731, LOC104228872, LOC104228921, LOC104228933, LOC104228967, LOC104229037, LOC104229109, LOC104229262, LOC104229268, LOC104229271, LOC104229317,
LOC104229356, LOC104229381, LOC104229412, LOC104229450, LOC104229507, LOC104229525, LOC104229533, LOC104229563, LOC104229603, LOC104229668, LOC104229815, LOC104229825, LOC104229850, LOC104229903, LOC104230143, LOC104230177, LOC104230342, LOC104230348, LOC104230386, LOC104230412, LOC104230479, LOC104230636, LOC104230731, LOC104230760, LOC104230820,
LOC104230877, LOC104230896, LOC104230907, LOC104230985, LOC104230990, LOC104231004, LOC104231147, LOC104231186, LOC104231256, LOC104231284, LOC104231286, LOC104231304, LOC104231382, LOC104231453, LOC104231475, LOC104231495, LOC104231654, LOC104231674, LOC104231685, LOC104231686, LOC104231695, LOC104231760, LOC104231979, LOC104232028, LOC104232041,
LOC104232094, LOC104232215, LOC104232229, LOC104232230, LOC104232244, LOC104232369, LOC104232435, LOC104232445, LOC104232449, LOC104232476, LOC104232601, LOC104232713, LOC104232714, LOC104232740, LOC104232785, LOC104232978, LOC104232992, LOC104233028, LOC104233070, LOC104233314, LOC104233545, LOC104233597, LOC104233668, LOC104233744, LOC104233825,
LOC104233869, LOC104233875, LOC104234003, LOC104234010, LOC104234067, LOC104234103, LOC104234180, LOC104234276, LOC104234348, LOC104234354, LOC104234498, LOC104234522, LOC104234535, LOC104234596, LOC104234621, LOC104234622, LOC104234671, LOC104234713, LOC104234770, LOC104234813, LOC104234874, LOC104234897, LOC104234902, LOC104234931, LOC104235033,
LOC104235038, LOC104235041, LOC104235288, LOC104235289, LOC104235323, LOC104235353, LOC104235454, LOC104235607, LOC104235674, LOC104235770, LOC104235792, LOC104235815, LOC104235832, LOC104235969, LOC104235983, LOC104235985, LOC104236016, LOC104236042, LOC104236052, LOC104236131, LOC104236187, LOC104236238, LOC104236317, LOC104236371, LOC104236379,
LOC104236397, LOC104236563, LOC104236734, LOC104236804, LOC104236845, LOC104237004, LOC104237028, LOC104237158, LOC104237284, LOC104237367, LOC104237425, LOC104237447, LOC104237467, LOC104237622, LOC104237745, LOC104237746, LOC104237747, LOC104237771, LOC104237815, LOC104237816, LOC104238072, LOC104238155, LOC104238220, LOC104238230, LOC104238241,
LOC104238252, LOC104238347, LOC104238354, LOC104238375, LOC104238394, LOC104238591, LOC104238611, LOC104238651, LOC104238718, LOC104238734, LOC104238757, LOC104238799, LOC104238805, LOC104238854, LOC104238915, LOC104238999, LOC104239061, LOC104239081, LOC104239140, LOC104239269, LOC104239276, LOC104239290, LOC104239325, LOC104239406, LOC104239493,
LOC104239624, LOC104239684, LOC104239800, LOC104239803, LOC104239832, LOC104239841, LOC104239847, LOC104239854, LOC104239984, LOC104239992, LOC104239993, LOC104240201, LOC104240280, LOC104240302, LOC104240513, LOC104240518, LOC104240576, LOC104240577, LOC104240599, LOC104240655, LOC104240682, LOC104240704, LOC104240801, LOC104240955, LOC104240972,
LOC104241017, LOC104241152, LOC104241297, LOC104241364, LOC104241524, LOC104241582, LOC104241583, LOC104241720, LOC104241755, LOC104241813, LOC104241878, LOC104241965, LOC104242133, LOC104242251, LOC104242300, LOC104242301, LOC104242375, LOC104242451, LOC104242456, LOC104242516, LOC104242540, LOC104242547, LOC104242643, LOC104242754, LOC104242775,
LOC104242790, LOC104242826, LOC104242984, LOC104243047, LOC104243060, LOC104243088, LOC104243174, LOC104243280, LOC104243300, LOC104243307, LOC104243347, LOC104243354, LOC104243471, LOC104243544, LOC104243549, LOC104243618, LOC104243667, LOC104243709, LOC104243929, LOC104244032, LOC104244105, LOC104244116, LOC104244158, LOC104244164, LOC104244426,
LOC104244472, LOC104244509, LOC104244580, LOC104244642, LOC104244722, LOC104244790, LOC104244792, LOC104244797, LOC104244881, LOC104244948, LOC104244970, LOC104245053, LOC104245070, LOC104245153, LOC104245176, LOC104245193, LOC104245248, LOC104245388, LOC104245389, LOC104245407, LOC104245454, LOC104245458, LOC104245460, LOC104245506, LOC104245540,
LOC104245569, LOC104245630, LOC104245632, LOC104245737, LOC104245823, LOC104245878, LOC104245924, LOC104245955, LOC104245956, LOC104245978, LOC104245991, LOC104246192, LOC104246283, LOC104246302, LOC104246304, LOC104246383, LOC104246504, LOC104246528, LOC104246614, LOC104246700, LOC104246731, LOC104246746, LOC104246866, LOC104246871, LOC104247110,
LOC104247112, LOC104247115, LOC104247180, LOC104247308, LOC104247333, LOC104247466, LOC104247569, LOC104247580, LOC104247638, LOC104247643, LOC104247723, LOC104247756, LOC104247889, LOC104248017, LOC104248048, LOC104248070, LOC104248084, LOC104248131, LOC104248138, LOC104248207, LOC104248276, LOC104248327, LOC104248400, LOC104248443, LOC104248551,
LOC104248588, LOC104248604, LOC104248624, LOC104248641, LOC104248657, LOC104248685, LOC104248718, LOC104248762, LOC104248864, LOC104248906, LOC104248928, LOC104248942, LOC104249012, LOC104249019, LOC104249037, LOC104249111, LOC104249112, LOC104249118, LOC104249279, LOC104249411, LOC104249525, LOC104249560, LOC104249770, LOC104249785, LOC104249995,
TRNAD-GUC, TRNAL-CAA, TRNAS-GCU

Regulon: LOC104237834 targets
